Pathway: Peroxisome - Oenanthe melanoleuca (Eastern black-eared wheatear)
KEGG pathway oma04146
Organism: Oenanthe melanoleuca (Eastern black-eared wheatear) (Eukaryotes > Animals > Birds > Passeriformes)
Derived from the reference map by orthology, which does not show that the pathway is active here.
Class: Cellular Processes > Transport and catabolism

Peroxisomes are essential organelles that play a key role in redox signalling and lipid homeostasis. They contribute to many crucial metabolic processes such as fatty acid oxidation, biosynthesis of ether lipids and free radical detoxification. The biogenesis of peroxisomes starts with the early peroxins PEX3, PEX16 and PEX19 and proceeds via several steps. The import of membrane proteins into peroxisomes needs PEX19 for recognition, targeting and insertion via docking at PEX3. Matrix proteins in the cytosol are recognized by peroxisomal targeting signals (PTS) and transported to the docking complex at the peroxisomal membrane. Peroxisomes' deficiencies lead to severe and often fatal inherited peroxisomal disorders (PD). PDs are usually classified in two groups. The first group is disorders of peroxisome biogenesis which include Zellweger syndrome, and the second group is single peroxisomal enzyme deficiencies.

[Interactions and regulation (reference wiring, genes placed by orthology)]
- PEX1 is linked to PEX6 (relation type not given).
- PEX6 is linked to PEX26 (relation type not given).
- PEX7 is linked to PEX5L/PEX5 (relation type not given).
- PEX5L/PEX5 is linked to PEX14 (relation type not given).
- PEX13 is linked to PEX14 (relation type not given).

[Genes]
- IDH1 (130255584): isocitrate dehydrogenase [NADP] cytoplasmic [K00031; EC 1.1.1.42]
- IDH2 (130257327): isocitrate dehydrogenase [NADP], mitochondrial [K00031; EC 1.1.1.42]
- XDH (130250616): xanthine dehydrogenase/oxidase [K00106; EC 1.17.1.4, 1.17.3.2]
- ACOX3 (130252192): peroxisomal acyl-coenzyme A oxidase 3 [K00232; EC 1.3.3.6]
- ACOX1 (130260432): peroxisomal acyl-coenzyme A oxidase 1 isoform X1 [K00232; EC 1.3.3.6]
- DDO (130251110): D-aspartate oxidase isoform X1 [K00272; EC 1.4.3.1]
- DAO (130259534): D-amino-acid oxidase [K00273; EC 1.4.3.3]
- PIPOX (130260715): peroxisomal sarcosine oxidase [K00306; EC 1.5.3.1, 1.5.3.7]
- 130255143: peroxisomal N(1)-acetyl-spermine/spermidine oxidase-like [K00308; EC 1.5.3.13]
- 130255144: peroxisomal N(1)-acetyl-spermine/spermidine oxidase-like isoform X1 [K00308; EC 1.5.3.13]
- 130255153: peroxisomal N(1)-acetyl-spermine/spermidine oxidase-like [K00308; EC 1.5.3.13]
- PHYH (130267071): phytanoyl-CoA dioxygenase, peroxisomal [K00477; EC 1.14.11.18]
- CRAT (130259952): carnitine O-acetyltransferase isoform X1 [K00624; EC 2.3.1.7]
- GNPAT (130250888): dihydroxyacetone phosphate acyltransferase isoform X1 [K00649; EC 2.3.1.42]
- 130254435: acyl-coenzyme A amino acid N-acyltransferase 2-like [K00659; EC 2.3.1.65, 3.1.2.27, 3.1.2.2]
- AGPS (130255523): alkyldihydroxyacetonephosphate synthase, peroxisomal isoform X1 [K00803; EC 2.5.1.26]
- AGXT (130256797): alanine--glyoxylate aminotransferase [K00830; EC 2.6.1.44, 2.6.1.45, 2.6.1.51]
- MVK (130259551): mevalonate kinase isoform X1 [K00869; EC 2.7.1.36]
- MLYCD (130257866): malonyl-CoA decarboxylase, mitochondrial [K01578; EC 4.1.1.9]
- HMGCLL1 (130251470): 3-hydroxymethyl-3-methylglutaryl-CoA lyase, cytoplasmic [K01640; EC 4.1.3.4]
- HMGCL (130262148): hydroxymethylglutaryl-CoA lyase, mitochondrial isoform X1 [K01640; EC 4.1.3.4]
- AMACR (130264805): alpha-methylacyl-CoA racemase [K01796; EC 5.1.99.4]
- ACSL1 (130252287): long-chain-fatty-acid--CoA ligase 1 [K01897; EC 6.2.1.3]
- ACSL4 (130253221): long-chain-fatty-acid--CoA ligase 4 isoform X1 [K01897; EC 6.2.1.3]
- ACSL5 (130254646): long-chain-fatty-acid--CoA ligase 5 [K01897; EC 6.2.1.3]
- ACSL3 (130256829): fatty acid CoA ligase Acsl3 isoform X1 [K01897; EC 6.2.1.3]
- ACSL6 (130258761): long-chain-fatty-acid--CoA ligase 6 isoform X1 [K01897; EC 6.2.1.3]
- NUDT13 (130255205): NAD(P)H pyrophosphatase NUDT13, mitochondrial [K03426; EC 3.6.1.22]
- NUDT12 (130264924): NAD-capped RNA hydrolase NUDT12 [K03426; EC 3.6.1.22]
- CAT (130253515): catalase [K03781; EC 1.11.1.6]
- SOD2 (130250643): superoxide dismutase [Mn], mitochondrial isoform X1 [K04564; EC 1.15.1.1]
- SOD1 (130250910): superoxide dismutase [Cu-Zn] [K04565; EC 1.15.1.1]
- ABCD2 (130248336): ATP-binding cassette sub-family D member 2 [K05676; EC 7.6.2.4]
- ABCD3 (130256220): ATP-binding cassette sub-family D member 3 isoform X1 [K05677; EC 7.6.2.4]
- ABCD4 (130254039): lysosomal cobalamin transporter ABCD4 isoform X1 [K05678; EC 7.6.2.8]
- CROT (130249521): peroxisomal carnitine O-octanoyltransferase [K05940; EC 2.3.1.137]
- PEX2 (130249705): peroxisome biogenesis factor 2 [K06664; EC 2.3.2.27, 2.3.2.36]
- ACAA1 (130249977): 3-ketoacyl-CoA thiolase, peroxisomal [K07513; EC 2.3.1.16]
- EHHADH (130256565): peroxisomal bifunctional enzyme [K07514; EC 4.2.1.17, 1.1.1.35, 5.3.3.8]
- PECR (130255487): peroxisomal trans-2-enoyl-CoA reductase [K07753; EC 1.3.1.38]
- EPHX2 (130266540): bifunctional epoxide hydrolase 2 [K08726; EC 3.3.2.10, 3.1.3.76]
- SLC27A5 (130262730): long-chain fatty acid transport protein 5 [K08746; EC 6.2.1.-, 6.2.1.3]
- SCP2 (130255941): sterol carrier protein 2 isoform X1 [K08764; EC 2.3.1.176]
- ACOX2 (130258427): peroxisomal acyl-coenzyme A oxidase 2 [K10214; EC 1.17.99.3]
- HAO1 (130251490): 2-Hydroxyacid oxidase 1 [K11517; EC 1.1.3.15]
- HAO2 (130265022): 2-Hydroxyacid oxidase 2 [K11517; EC 1.1.3.15]
- ACOT8 (130261256): acyl-coenzyme A thioesterase 8 [K11992; EC 3.1.2.27]
- HACL1 (130249060): 2-hydroxyacyl-CoA lyase 1 [K12261; EC 4.1.2.63]
- HSD17B4 (130265187): peroxisomal multifunctional enzyme type 2 isoform X1 [K12405; EC 1.1.1.-, 4.2.1.107, 4.2.1.119]
- DECR2 (130259111): peroxisomal 2,4-dienoyl-CoA reductase [(3E)-enoyl-CoA-producing] [K13237; EC 1.3.1.124]
- ECI2 (130249526): enoyl-CoA delta isomerase 2 [K13239; EC 5.3.3.8]
- NOS2 (130260939): nitric oxide synthase, inducible isoform X1 [K13241; EC 1.14.13.39]
- PMVK (130263189): phosphomevalonate kinase [K13273; EC 2.7.4.2]
- PRDX1 (130255961): peroxiredoxin-1 [K13279; EC 1.11.1.24]
- GSTK1 (130259947): glutathione S-transferase kappa 1 [K13299; EC 2.5.1.18]
- PEX16 (130254482): peroxin-16 [K13335]
- PEX3 (130250587): peroxisomal biogenesis factor 3 isoform X1 [K13336]
- PEX1 (130249842): peroxisomal ATPase PEX1 isoform X1 [K13338; EC 3.6.4.-]
- PEX6 (130251189): peroxisome biogenesis factor 6 isoform X1 [K13339; EC 3.6.4.-]
- PEX26 (130248311): peroxin-26 [K13340]
- PEX7 (130251165): peroxin-7 [K13341]
- PEX5L (130256786): PEX5-related protein isoform X1 [K13342]
- PEX5 (130259840): peroxisomal biogenesis factor 5 isoform X1 [K13342]
- PEX14 (130261709): peroxisomal membrane protein PEX14 [K13343]
- PEX13 (130250651): peroxin-13 [K13344]
- PEX12 (130260746): peroxin-12 [K13345]
- PEX10 (130261684): peroxisome biogenesis factor 10 [K13346; EC 2.3.2.27]
- MPV17 (130251837): protein Mpv17 [K13348]
- MPV17L2 (130264457): protein Mpv17 [K13348]
- MPV17L (130259058): Mpv17-like protein [K13349]
- PXMP4 (130261349): peroxisomal membrane protein 4 [K13350]
- PEX11A (130257255): peroxin-11A [K13351]
- PEX11B (130263434): peroxin-11B [K13352]
- PEX11G (130264616): peroxin-11C [K13353]
- SLC25A17 (130248219): solute carrier family 25 (peroxisomal adenine nucleotide transporter), member 17 [K13354]
- NUDT19 (130257638): acyl-coenzyme A diphosphatase NUDT19 [K13355; EC 3.6.1.77]
- FAR1 (130253378): fatty acyl-CoA reductase 1 [K13356; EC 1.2.1.84]
- FAR2 (130267088): fatty acyl-CoA reductase 2 [K13356; EC 1.2.1.84]
- NUDT7 (130257675): peroxisomal coenzyme A diphosphatase NUDT7 isoform X1 [K17879; EC 3.6.1.77]
